Organism: Chlamydomonas reinhardtii
Source: MapMan bin assignment (PLAZA 5.0)

Genes assigned to this bin (1):
- CHLRE_11g468377v5 (uncharacterized protein)

MapMan bin: RNA biosynthesis > RNA polymerase II-dependent transcription > transcription elongation > PAF1C transcription initiation and elongation complex > component VIP3/SKI8
Identifier: 15.3.5.1.6
Parent bin: RNA biosynthesis > RNA polymerase II-dependent transcription > transcription elongation > PAF1C transcription initiation and elongation complex
